A KEGG organism pathway
Organism: Rhizobium leguminosarum bv. trifolii CB782 (Prokaryotes > Bacteria > Alphaproteobacteria > Rhizobium)
Projected from a reference pathway through KEGG orthologs, so not all of it need apply to this organism.

## Reaction sequence 1
Step 1: Acetyl-[acyl-carrier protein] + Malonyl-[acyl-carrier protein] => Acetoacetyl-[acp]. Acetyl-[acyl-carrier protein] + Malonyl-[acyl-carrier protein] <=> Acetoacetyl-[acp] + CO2 + Acyl-carrier protein (R04355, EC 2.3.1.179, 2.3.1.41). Catalysed by 3-oxoacyl-[acyl-carrier-protein] synthase I: RLEG12_31850; 3-oxoacyl-[acyl-carrier-protein] synthase II: RLEG12_16635, RLEG12_20105, RLEG12_22075, RLEG12_22080.
Step 2: Acetoacetyl-[acp] <=> (3R)-3-Hydroxybutanoyl-[acyl-carrier protein]. (3R)-3-Hydroxybutanoyl-[acyl-carrier protein] + NADP+ <=> Acetoacetyl-[acp] + NADPH + H+ (R04533, EC 1.1.1.100). Catalysed by 3-oxoacyl-[acyl-carrier protein] reductase: RLEG12_03085, RLEG12_06565, RLEG12_08465, RLEG12_10560, RLEG12_15040, RLEG12_16060, RLEG12_16625, RLEG12_26785, RLEG12_29650.
Step 3: (3R)-3-Hydroxybutanoyl-[acyl-carrier protein] <=> But-2-enoyl-[acyl-carrier protein]. (3R)-3-Hydroxybutanoyl-[acyl-carrier protein] <=> But-2-enoyl-[acyl-carrier protein] + H2O (R04428, EC 4.2.1.59). Catalysed by 3-hydroxyacyl-[acyl-carrier protein] dehydratase / trans-2-decenoyl-[acyl-carrier protein] isomerase: RLEG12_31845; 3-hydroxyacyl-[acyl-carrier-protein] dehydratase: RLEG12_19440, RLEG12_22085.
Step 4: But-2-enoyl-[acyl-carrier protein] <=> Butyryl-[acp]. Butyryl-[acp] + NAD+ <=> But-2-enoyl-[acyl-carrier protein] + NADH + H+ (R04429, EC 1.3.1.9). Catalysed by enoyl-[acyl-carrier protein] reductase I: RLEG12_14280, RLEG12_31855. Alternatively: Butyryl-[acp] + NADP+ <=> But-2-enoyl-[acyl-carrier protein] + NADPH + H+ (R04430, EC 1.3.1.10). Catalysed by enoyl-[acyl-carrier protein] reductase I: RLEG12_14280, RLEG12_31855.
Step 5: Butyryl-[acp] + Malonyl-[acyl-carrier protein] => 3-Oxohexanoyl-[acp]. Butyryl-[acp] + Malonyl-[acyl-carrier protein] <=> 3-Oxohexanoyl-[acp] + CO2 + Acyl-carrier protein (R04952, EC 2.3.1.179, 2.3.1.41). Catalysed by 3-oxoacyl-[acyl-carrier-protein] synthase I: RLEG12_31850; 3-oxoacyl-[acyl-carrier-protein] synthase II: RLEG12_16635, RLEG12_20105, RLEG12_22075, RLEG12_22080.
Step 6: 3-Oxohexanoyl-[acp] <=> (3R)-3-Hydroxyhexanoyl-[acyl-carrier protein]. (3R)-3-Hydroxyhexanoyl-[acyl-carrier protein] + NADP+ <=> 3-Oxohexanoyl-[acp] + NADPH + H+ (R04953, EC 1.1.1.100). Catalysed by 3-oxoacyl-[acyl-carrier protein] reductase: RLEG12_03085, RLEG12_06565, RLEG12_08465, RLEG12_10560, RLEG12_15040, RLEG12_16060, RLEG12_16625, RLEG12_26785, RLEG12_29650.
Step 7: (3R)-3-Hydroxyhexanoyl-[acyl-carrier protein] <=> trans-Hex-2-enoyl-[acp]. (3R)-3-Hydroxyhexanoyl-[acyl-carrier protein] <=> trans-Hex-2-enoyl-[acp] + H2O (R04954, EC 4.2.1.59). Catalysed by 3-hydroxyacyl-[acyl-carrier protein] dehydratase / trans-2-decenoyl-[acyl-carrier protein] isomerase: RLEG12_31845; 3-hydroxyacyl-[acyl-carrier-protein] dehydratase: RLEG12_19440, RLEG12_22085.
Step 8: trans-Hex-2-enoyl-[acp] <=> Hexanoyl-[acp]. Hexanoyl-[acp] + NAD+ <=> trans-Hex-2-enoyl-[acp] + NADH + H+ (R04955, EC 1.3.1.9). Catalysed by enoyl-[acyl-carrier protein] reductase I: RLEG12_14280, RLEG12_31855. Alternatively: Hexanoyl-[acp] + NADP+ <=> trans-Hex-2-enoyl-[acp] + NADPH + H+ (R04956, EC 1.3.1.10). Catalysed by enoyl-[acyl-carrier protein] reductase I: RLEG12_14280, RLEG12_31855.
Step 9: Hexanoyl-[acp] + Malonyl-[acyl-carrier protein] => 3-Oxooctanoyl-[acp]. Hexanoyl-[acp] + Malonyl-[acyl-carrier protein] <=> 3-Oxooctanoyl-[acp] + CO2 + Acyl-carrier protein (R04957, EC 2.3.1.179, 2.3.1.41). Catalysed by 3-oxoacyl-[acyl-carrier-protein] synthase I: RLEG12_31850; 3-oxoacyl-[acyl-carrier-protein] synthase II: RLEG12_16635, RLEG12_20105, RLEG12_22075, RLEG12_22080.
Step 10: 3-Oxooctanoyl-[acp] <=> (3R)-3-Hydroxyoctanoyl-[acyl-carrier protein]. (3R)-3-Hydroxyoctanoyl-[acyl-carrier protein] + NADP+ <=> 3-Oxooctanoyl-[acp] + NADPH + H+ (R04536, EC 1.1.1.100). Catalysed by 3-oxoacyl-[acyl-carrier protein] reductase: RLEG12_03085, RLEG12_06565, RLEG12_08465, RLEG12_10560, RLEG12_15040, RLEG12_16060, RLEG12_16625, RLEG12_26785, RLEG12_29650.
Step 11: (3R)-3-Hydroxyoctanoyl-[acyl-carrier protein] <=> trans-Oct-2-enoyl-[acp]. (3R)-3-Hydroxyoctanoyl-[acyl-carrier protein] <=> trans-Oct-2-enoyl-[acp] + H2O (R04537, EC 4.2.1.59). Catalysed by 3-hydroxyacyl-[acyl-carrier protein] dehydratase / trans-2-decenoyl-[acyl-carrier protein] isomerase: RLEG12_31845; 3-hydroxyacyl-[acyl-carrier-protein] dehydratase: RLEG12_19440, RLEG12_22085.
Step 12: trans-Oct-2-enoyl-[acp] <=> Octanoyl-[acp]. Octanoyl-[acp] + NAD+ <=> trans-Oct-2-enoyl-[acp] + NADH + H+ (R04958, EC 1.3.1.9). Catalysed by enoyl-[acyl-carrier protein] reductase I: RLEG12_14280, RLEG12_31855. Alternatively: Octanoyl-[acp] + NADP+ <=> trans-Oct-2-enoyl-[acp] + NADPH + H+ (R04959, EC 1.3.1.10). Catalysed by enoyl-[acyl-carrier protein] reductase I: RLEG12_14280, RLEG12_31855.
Step 13: Octanoyl-[acp] + Malonyl-[acyl-carrier protein] => 3-Oxodecanoyl-[acp]. Octanoyl-[acp] + Malonyl-[acyl-carrier protein] <=> 3-Oxodecanoyl-[acp] + CO2 + Acyl-carrier protein (R04960, EC 2.3.1.179, 2.3.1.41). Catalysed by 3-oxoacyl-[acyl-carrier-protein] synthase I: RLEG12_31850; 3-oxoacyl-[acyl-carrier-protein] synthase II: RLEG12_16635, RLEG12_20105, RLEG12_22075, RLEG12_22080.
Step 14: 3-Oxodecanoyl-[acp] <=> (3R)-3-Hydroxydecanoyl-[acyl-carrier protein]. (3R)-3-Hydroxydecanoyl-[acyl-carrier protein] + NADP+ <=> 3-Oxodecanoyl-[acp] + NADPH (R04534, EC 1.1.1.100). Catalysed by 3-oxoacyl-[acyl-carrier protein] reductase: RLEG12_03085, RLEG12_06565, RLEG12_08465, RLEG12_10560, RLEG12_15040, RLEG12_16060, RLEG12_16625, RLEG12_26785, RLEG12_29650.
Step 15: (3R)-3-Hydroxydecanoyl-[acyl-carrier protein] <=> trans-Dec-2-enoyl-[acp]. (3R)-3-Hydroxydecanoyl-[acyl-carrier protein] <=> trans-Dec-2-enoyl-[acp] + H2O (R04535, EC 4.2.1.59). Catalysed by 3-hydroxyacyl-[acyl-carrier protein] dehydratase / trans-2-decenoyl-[acyl-carrier protein] isomerase: RLEG12_31845; 3-hydroxyacyl-[acyl-carrier-protein] dehydratase: RLEG12_19440, RLEG12_22085.
Step 16: trans-Dec-2-enoyl-[acp] <=> Decanoyl-[acp]. Decanoyl-[acp] + NAD+ <=> trans-Dec-2-enoyl-[acp] + NADH + H+ (R04961, EC 1.3.1.9). Catalysed by enoyl-[acyl-carrier protein] reductase I: RLEG12_14280, RLEG12_31855. Alternatively: Decanoyl-[acp] + NADP+ <=> trans-Dec-2-enoyl-[acp] + NADPH + H+ (R04962, EC 1.3.1.10). Catalysed by enoyl-[acyl-carrier protein] reductase I: RLEG12_14280, RLEG12_31855.
Step 17: Decanoyl-[acp] + Malonyl-[acyl-carrier protein] => 3-Oxododecanoyl-[acp]. Decanoyl-[acp] + Malonyl-[acyl-carrier protein] <=> 3-Oxododecanoyl-[acp] + CO2 + Acyl-carrier protein (R04963, EC 2.3.1.179, 2.3.1.41). Catalysed by 3-oxoacyl-[acyl-carrier-protein] synthase I: RLEG12_31850; 3-oxoacyl-[acyl-carrier-protein] synthase II: RLEG12_16635, RLEG12_20105, RLEG12_22075, RLEG12_22080.
Step 18: 3-Oxododecanoyl-[acp] <=> (3R)-3-Hydroxydodecanoyl-[acyl-carrier protein]. (3R)-3-Hydroxydodecanoyl-[acyl-carrier protein] + NADP+ <=> 3-Oxododecanoyl-[acp] + NADPH + H+ (R04964, EC 1.1.1.100). Catalysed by 3-oxoacyl-[acyl-carrier protein] reductase: RLEG12_03085, RLEG12_06565, RLEG12_08465, RLEG12_10560, RLEG12_15040, RLEG12_16060, RLEG12_16625, RLEG12_26785, RLEG12_29650.
Step 19: (3R)-3-Hydroxydodecanoyl-[acyl-carrier protein] <=> trans-Dodec-2-enoyl-[acp]. (3R)-3-Hydroxydodecanoyl-[acyl-carrier protein] <=> trans-Dodec-2-enoyl-[acp] + H2O (R04965, EC 4.2.1.59). Catalysed by 3-hydroxyacyl-[acyl-carrier protein] dehydratase / trans-2-decenoyl-[acyl-carrier protein] isomerase: RLEG12_31845; 3-hydroxyacyl-[acyl-carrier-protein] dehydratase: RLEG12_19440, RLEG12_22085.
Step 20: trans-Dodec-2-enoyl-[acp] <=> Dodecanoyl-[acyl-carrier protein]. Dodecanoyl-[acyl-carrier protein] + NAD+ <=> trans-Dodec-2-enoyl-[acp] + NADH + H+ (R04724, EC 1.3.1.9). Catalysed by enoyl-[acyl-carrier protein] reductase I: RLEG12_14280, RLEG12_31855. Alternatively: Dodecanoyl-[acyl-carrier protein] + NADP+ <=> trans-Dodec-2-enoyl-[acp] + NADPH + H+ (R04725, EC 1.3.1.10). Catalysed by enoyl-[acyl-carrier protein] reductase I: RLEG12_14280, RLEG12_31855.
Step 21: Dodecanoyl-[acyl-carrier protein] + Malonyl-[acyl-carrier protein] => 3-Oxotetradecanoyl-[acp]. Dodecanoyl-[acyl-carrier protein] + Malonyl-[acyl-carrier protein] <=> 3-Oxotetradecanoyl-[acp] + CO2 + Acyl-carrier protein (R04726, EC 2.3.1.179, 2.3.1.41). Catalysed by 3-oxoacyl-[acyl-carrier-protein] synthase I: RLEG12_31850; 3-oxoacyl-[acyl-carrier-protein] synthase II: RLEG12_16635, RLEG12_20105, RLEG12_22075, RLEG12_22080.
Step 22: 3-Oxotetradecanoyl-[acp] <=> (3R)-3-Hydroxytetradecanoyl-[acyl-carrier protein]. (3R)-3-Hydroxytetradecanoyl-[acyl-carrier protein] + NADP+ <=> 3-Oxotetradecanoyl-[acp] + NADPH + H+ (R04566, EC 1.1.1.100). Catalysed by 3-oxoacyl-[acyl-carrier protein] reductase: RLEG12_03085, RLEG12_06565, RLEG12_08465, RLEG12_10560, RLEG12_15040, RLEG12_16060, RLEG12_16625, RLEG12_26785, RLEG12_29650.
Step 23: (3R)-3-Hydroxytetradecanoyl-[acyl-carrier protein] <=> trans-Tetradec-2-enoyl-[acp]. (3R)-3-Hydroxytetradecanoyl-[acyl-carrier protein] <=> trans-Tetradec-2-enoyl-[acp] + H2O (R04568, EC 4.2.1.59). Catalysed by 3-hydroxyacyl-[acyl-carrier protein] dehydratase / trans-2-decenoyl-[acyl-carrier protein] isomerase: RLEG12_31845; 3-hydroxyacyl-[acyl-carrier-protein] dehydratase: RLEG12_19440, RLEG12_22085.
Step 24: trans-Tetradec-2-enoyl-[acp] <=> Tetradecanoyl-[acp]. Tetradecanoyl-[acp] + NAD+ <=> trans-Tetradec-2-enoyl-[acp] + NADH + H+ (R04966, EC 1.3.1.9). Catalysed by enoyl-[acyl-carrier protein] reductase I: RLEG12_14280, RLEG12_31855. Alternatively: Tetradecanoyl-[acp] + NADP+ <=> trans-Tetradec-2-enoyl-[acp] + NADPH + H+ (R04967, EC 1.3.1.10). Catalysed by enoyl-[acyl-carrier protein] reductase I: RLEG12_14280, RLEG12_31855.
Step 25: Tetradecanoyl-[acp] + Malonyl-[acyl-carrier protein] => 3-Oxohexadecanoyl-[acp]. Tetradecanoyl-[acp] + Malonyl-[acyl-carrier protein] <=> 3-Oxohexadecanoyl-[acp] + CO2 + Acyl-carrier protein (R04968, EC 2.3.1.179, 2.3.1.41). Catalysed by 3-oxoacyl-[acyl-carrier-protein] synthase I: RLEG12_31850; 3-oxoacyl-[acyl-carrier-protein] synthase II: RLEG12_16635, RLEG12_20105, RLEG12_22075, RLEG12_22080.
Step 26: 3-Oxohexadecanoyl-[acp] <=> (3R)-3-Hydroxypalmitoyl-[acyl-carrier protein]. (3R)-3-Hydroxypalmitoyl-[acyl-carrier protein] + NADP+ <=> 3-Oxohexadecanoyl-[acp] + NADPH + H+ (R04543, EC 1.1.1.100). Catalysed by 3-oxoacyl-[acyl-carrier protein] reductase: RLEG12_03085, RLEG12_06565, RLEG12_08465, RLEG12_10560, RLEG12_15040, RLEG12_16060, RLEG12_16625, RLEG12_26785, RLEG12_29650.
Step 27: (3R)-3-Hydroxypalmitoyl-[acyl-carrier protein] <=> trans-Hexadec-2-enoyl-[acp]. (3R)-3-Hydroxypalmitoyl-[acyl-carrier protein] <=> trans-Hexadec-2-enoyl-[acp] + H2O (R04544, EC 4.2.1.59). Catalysed by 3-hydroxyacyl-[acyl-carrier protein] dehydratase / trans-2-decenoyl-[acyl-carrier protein] isomerase: RLEG12_31845; 3-hydroxyacyl-[acyl-carrier-protein] dehydratase: RLEG12_19440, RLEG12_22085.
Step 28: trans-Hexadec-2-enoyl-[acp] <=> Hexadecanoyl-[acp]. Hexadecanoyl-[acp] + NAD+ <=> trans-Hexadec-2-enoyl-[acp] + NADH + H+ (R04969, EC 1.3.1.9). Catalysed by enoyl-[acyl-carrier protein] reductase I: RLEG12_14280, RLEG12_31855. Alternatively: Hexadecanoyl-[acp] + NADP+ <=> trans-Hexadec-2-enoyl-[acp] + NADPH + H+ (R04970, EC 1.3.1.10). Catalysed by enoyl-[acyl-carrier protein] reductase I: RLEG12_14280, RLEG12_31855.

## Reaction sequence 2 (genes listed for only part of it)
Step 1: Acetyl-CoA <=> Malonyl-CoA. ATP + Acetyl-CoA + HCO3- <=> ADP + Orthophosphate + Malonyl-CoA (R00742, EC 6.4.1.2). Catalysed by acetyl-CoA carboxylase, biotin carboxylase subunit: RLEG12_05780, RLEG12_19140; acetyl-CoA carboxylase carboxyl transferase subunit alpha: RLEG12_29430; acetyl-CoA carboxylase carboxyl transferase subunit beta: RLEG12_31390; acetyl-CoA carboxylase biotin carboxyl carrier protein: RLEG12_05785, RLEG12_19145.
Step 2: Malonyl-CoA => Malonyl-[acyl-carrier protein]. Malonyl-CoA + Acyl-carrier protein <=> CoA + Malonyl-[acyl-carrier protein] (R01626, EC 2.3.1.39). Catalysed by [acyl-carrier-protein] S-malonyltransferase: RLEG12_16620.
Step 3: From the substrate of step 1: Acetyl-CoA => Acetyl-[acyl-carrier protein]. Reaction R01624. No gene is listed for this step.
Step 4: Acetyl-[acyl-carrier protein] + Malonyl-[acyl-carrier protein] => Acetoacetyl-[acp]. Reaction R04355 (RLEG12_31850, RLEG12_16635, RLEG12_20105, RLEG12_22075, RLEG12_22080), as in step 1 of reaction sequence 1.
  Alternative to steps 3-4: Acetyl-CoA + Malonyl-[acyl-carrier protein] => Acetoacetyl-[acp]. Acetyl-CoA + Malonyl-[acyl-carrier protein] <=> Acetoacetyl-[acp] + CoA + CO2 (R10707, EC 2.3.1.180). Catalysed by 3-oxoacyl-[acyl-carrier-protein] synthase III: RLEG12_17035.

## Further reactions
  Hexadecanoic acid => Palmitoyl-CoA. ATP + Hexadecanoic acid + CoA <=> AMP + Palmitoyl-CoA + Diphosphate (R01280, EC 6.2.1.3). Catalysed by long-chain-fatty-acid---CoA ligase: RLEG12_11965.
  Acyl-[acyl-carrier protein] + Malonyl-[acyl-carrier protein] => 3-Oxoacyl-[acyl-carrier protein]. Acyl-[acyl-carrier protein] + Malonyl-[acyl-carrier protein] <=> 3-Oxoacyl-[acyl-carrier protein] + CO2 + Acyl-carrier protein (R02768, EC 2.3.1.179, 2.3.1.41). Catalysed by 3-oxoacyl-[acyl-carrier-protein] synthase I: RLEG12_31850; 3-oxoacyl-[acyl-carrier-protein] synthase II: RLEG12_16635, RLEG12_20105, RLEG12_22075, RLEG12_22080.
  3-Oxoacyl-[acyl-carrier protein] <=> (3R)-3-Hydroxyacyl-[acyl-carrier protein]. (3R)-3-Hydroxyacyl-[acyl-carrier protein] + NADP+ <=> 3-Oxoacyl-[acyl-carrier protein] + NADPH + H+ (R02767, EC 1.1.1.100). Catalysed by 3-oxoacyl-[acyl-carrier protein] reductase: RLEG12_03085, RLEG12_06565, RLEG12_08465, RLEG12_10560, RLEG12_15040, RLEG12_16060, RLEG12_16625, RLEG12_26785, RLEG12_29650.
  (3R)-3-Hydroxyacyl-[acyl-carrier protein] <=> trans-2,3-Dehydroacyl-[acyl-carrier protein]. (3R)-3-Hydroxyacyl-[acyl-carrier protein] <=> trans-2,3-Dehydroacyl-[acyl-carrier protein] + H2O (R10208, EC 4.2.1.59). Catalysed by 3-hydroxyacyl-[acyl-carrier protein] dehydratase / trans-2-decenoyl-[acyl-carrier protein] isomerase: RLEG12_31845; 3-hydroxyacyl-[acyl-carrier-protein] dehydratase: RLEG12_19440, RLEG12_22085.
  trans-2,3-Dehydroacyl-[acyl-carrier protein] <=> Acyl-[acyl-carrier protein]. Acyl-[acyl-carrier protein] + NAD+ <=> trans-2,3-Dehydroacyl-[acyl-carrier protein] + NADH + H+ (R01403, EC 1.3.1.9). Catalysed by enoyl-[acyl-carrier protein] reductase I: RLEG12_14280, RLEG12_31855.
  trans-2,3-Dehydroacyl-[acyl-carrier protein] <=> Acyl-[acyl-carrier protein]. Acyl-[acyl-carrier protein] + NADP+ <=> trans-2,3-Dehydroacyl-[acyl-carrier protein] + NADPH + H+ (R01404, EC 1.3.1.10). Catalysed by enoyl-[acyl-carrier protein] reductase I: RLEG12_14280, RLEG12_31855.
  Hexadecanoyl-[acp] + Malonyl-[acyl-carrier protein] => 3-Oxostearoyl-[acp]. Hexadecanoyl-[acp] + Malonyl-[acyl-carrier protein] <=> 3-Oxostearoyl-[acp] + Acyl-carrier protein + CO2 (R07762, EC 2.3.1.179, 2.3.1.41). Catalysed by 3-oxoacyl-[acyl-carrier-protein] synthase I: RLEG12_31850; 3-oxoacyl-[acyl-carrier-protein] synthase II: RLEG12_16635, RLEG12_20105, RLEG12_22075, RLEG12_22080.
  3-Oxostearoyl-[acp] <=> (3R)-3-Hydroxyoctadecanoyl-[acyl-carrier protein]. 3-Oxostearoyl-[acp] + NADPH + H+ <=> (3R)-3-Hydroxyoctadecanoyl-[acyl-carrier protein] + NADP+ (R07763, EC 1.1.1.100). Catalysed by 3-oxoacyl-[acyl-carrier protein] reductase: RLEG12_03085, RLEG12_06565, RLEG12_08465, RLEG12_10560, RLEG12_15040, RLEG12_16060, RLEG12_16625, RLEG12_26785, RLEG12_29650.
  (3R)-3-Hydroxyoctadecanoyl-[acyl-carrier protein] <=> (2E)-Octadecenoyl-[acp]. (3R)-3-Hydroxyoctadecanoyl-[acyl-carrier protein] <=> (2E)-Octadecenoyl-[acp] + H2O (R07764, EC 2.3.1.-, 4.2.1.-). Catalysed by 3-hydroxyacyl-[acyl-carrier-protein] dehydratase: RLEG12_19440, RLEG12_22085.
  (2E)-Octadecenoyl-[acp] <=> Octadecanoyl-[acyl-carrier protein]. (2E)-Octadecenoyl-[acp] + NADH + H+ <=> Octadecanoyl-[acyl-carrier protein] + NAD+ (R07765, EC 1.3.1.9). Catalysed by enoyl-[acyl-carrier protein] reductase I: RLEG12_14280, RLEG12_31855.
  trans-Dec-2-enoyl-[acp] <=> cis-Dec-3-enoyl-[acp] (R07639, EC 5.3.3.14). Catalysed by 3-hydroxyacyl-[acyl-carrier protein] dehydratase / trans-2-decenoyl-[acyl-carrier protein] isomerase: RLEG12_31845.
  Long-chain fatty acid => Long-chain acyl-CoA. ATP + Long-chain fatty acid + CoA <=> AMP + Diphosphate + Long-chain acyl-CoA (R00390, EC 6.2.1.3). Catalysed by long-chain-fatty-acid---CoA ligase: RLEG12_11965.

## Other genes on the map
  RLEG12_16630: acyl carrier protein [K02078]

## Compounds on the reference map, across all species
Acetyl-CoA; Malonyl-CoA; Palmitoyl-CoA; Acyl-[acyl-carrier protein]; Acyl-carrier protein; Hexadecanoic acid; Malonate; Long-chain fatty acid; 3-Oxoacyl-[acyl-carrier protein]; trans-2,3-Dehydroacyl-[acyl-carrier protein]; (9Z)-Octadecenoic acid; Oleoyl-[acyl-carrier protein]; Malonyl-[acyl-carrier protein]; (3R)-3-Hydroxyacyl-[acyl-carrier protein]; Octadecanoic acid; Decanoic acid; Dodecanoic acid; Long-chain acyl-CoA; Acetyl-[acyl-carrier protein]; Octadecanoyl-[acyl-carrier protein]; cis-Dec-3-enoyl-[acp]; But-2-enoyl-[acyl-carrier protein]; (3R)-3-Hydroxybutanoyl-[acyl-carrier protein]; (3R)-3-Hydroxydecanoyl-[acyl-carrier protein]; (3R)-3-Hydroxyoctanoyl-[acyl-carrier protein]; (3R)-3-Hydroxypalmitoyl-[acyl-carrier protein]; (3R)-3-Hydroxytetradecanoyl-[acyl-carrier protein]; Dodecanoyl-[acyl-carrier protein]; Acetoacetyl-[acp]; Butyryl-[acp]; 3-Oxohexanoyl-[acp]; (3R)-3-Hydroxyhexanoyl-[acyl-carrier protein]; trans-Hex-2-enoyl-[acp]; Hexanoyl-[acp]; 3-Oxooctanoyl-[acp]; trans-Oct-2-enoyl-[acp]; Octanoyl-[acp]; 3-Oxodecanoyl-[acp]; trans-Dec-2-enoyl-[acp]; Decanoyl-[acp]; 3-Oxododecanoyl-[acp]; (3R)-3-Hydroxydodecanoyl-[acyl-carrier protein]; trans-Dodec-2-enoyl-[acp]; 3-Oxotetradecanoyl-[acp]; trans-Tetradec-2-enoyl-[acp]; Tetradecanoyl-[acp]; 3-Oxohexadecanoyl-[acp]; trans-Hexadec-2-enoyl-[acp]; Hexadecanoyl-[acp]; Octanoic acid; Tetradecanoic acid; (9Z)-Hexadecenoic acid; 3-Oxostearoyl-[acp]; (3R)-3-Hydroxyoctadecanoyl-[acyl-carrier protein]; (2E)-Octadecenoyl-[acp]; Hexadecenoyl-[acyl-carrier protein]; Long-chain acyl-[acyl-carrier protein]; n-7 Unsaturated acyl-[acyl-carrier protein]

Name of this pathway: Fatty acid biosynthesis - Rhizobium leguminosarum bv. trifolii CB782
KEGG pathway rlu00061
Class: Metabolism > Lipid metabolism

## Modules complete in this genome
  beta-Oxidation, acyl-CoA synthesis (M00086)
  Fatty acid biosynthesis, initiation (M00082)
  Fatty acid biosynthesis, elongation (M00083)

## Related pathways
  Citrate cycle (TCA cycle); Fatty acid degradation; Mycolic acid biosynthesis; beta-Alanine metabolism; Glycerolipid metabolism; Glycerophospholipid metabolism; Pyruvate metabolism; Lipoic acid metabolism
